AGORA2 Citrobacter freundii ERR2221339: Glutathione metabolism
Organism: Citrobacter freundii ERR2221339
8 reactions and 14 genes.

reaction | equation | compartment | EC | gene rule | PMID
5GLUP5T1: (5-Glutamyl)-peptide:amino-acid 5-glutamyltransferase | L-3-Cyanoalanine + L-glutamate + proton ⇌ gamma-Glutamyl-beta-cyanoalanine + Water | cytosol | 2.3.2.2 | ERR2221339.contigs.RAST.CDS.1716 | -
5GLUP5T2: (5-Glutamyl)-peptide:amino-acid 5-glutamyltransferase | L-3-Cyanoalanine + L-glutamate + 2 proton → gamma-Glutamyl-3-aminopropiononitrile + Carbon dioxide + Water | cytosol | 2.3.2.2 | ERR2221339.contigs.RAST.CDS.1716 | -
AMPTASECG: Alanyl Aminopeptidase (Cys-Gly) | L-cysteinylglycine + Water → L-cysteine + Glycine | cytosol | 3.4.11.1, 3.4.11.2, 3.4.11.23, 3.4.13.-, 3.4.13.18 | ERR2221339.contigs.RAST.CDS.4231 or ERR2221339.contigs.RAST.CDS.3916 or ERR2221339.contigs.RAST.CDS.3130 or ERR2221339.contigs.RAST.CDS.3627 or ERR2221339.contigs.RAST.CDS.2915 or ERR2221339.contigs.RAST.CDS.1324 or ERR2221339.contigs.RAST.CDS.3009 or (ERR2221339.contigs.RAST.CDS.3045 or ERR2221339.contigs.RAST.CDS.1324 or ERR2221339.contigs.RAST.CDS.2284) | -
GLUCYS: Gamma-Glutamylcysteine Synthetase | ATP + L-cysteine + L-glutamate → ADP + gamma-L-Glutamyl-L-cysteine + proton + hydrogenphosphate | cytosol | 6.3.2.2 | ERR2221339.contigs.RAST.CDS.2384 | -
GTHS: Glutathione Synthetase | ATP + gamma-L-Glutamyl-L-cysteine + Glycine → ADP + Reduced glutathione + proton + hydrogenphosphate | cytosol | 6.3.2.3 | ERR2221339.contigs.RAST.CDS.2622 | -
GTHP: Glutathione Peroxidase | 2 Reduced glutathione + Hydrogen peroxide → Oxidized glutathione + 2 Water | cytosol | 1.11.1.9 | ERR2221339.contigs.RAST.CDS.857 | -
GTHRD: glutathione disulfide reductase | 2 Reduced glutathione + Nicotinamide adenine dinucleotide phosphate ⇌ Oxidized glutathione + proton + Nicotinamide adenine dinucleotide phosphate - reduced | cytosol | 1.8.1.7 | ERR2221339.contigs.RAST.CDS.1779 | -
GGTA: Gamma-glutamyltransferase | L-cysteinylglycine + L-glutamate → Reduced glutathione + Water | cytosol | 2.3.2.2 | ERR2221339.contigs.RAST.CDS.1716 | -